Pathway: Base excision repair - Methylocystis parvus
KEGG pathway mpar03410
Organism: Methylocystis parvus (Prokaryotes > Bacteria > Alphaproteobacteria > Methylocystis)
Genes are placed on KEGG's reference pathway by orthology. The organism may not use every step.
Only part of this genome's gene assignments is listed here.
Class: Genetic Information Processing > Replication and repair

[Genes]
xth (F7D14_06520): exodeoxyribonuclease III [K01142; EC 3.1.11.2]
xth (F7D14_16620): exodeoxyribonuclease III [K01142; EC 3.1.11.2]
F7D14_01790: DNA-3-methyladenine glycosylase I [K01246; EC 3.2.2.20]
F7D14_08045: DNA-3-methyladenine glycosylase I [K01246; EC 3.2.2.20]
ligA (F7D14_02790): NAD-dependent DNA ligase LigA [K01972; EC 6.5.1.2]
polA (F7D14_02445): DNA polymerase I [K02335; EC 2.7.7.7]
mutY (F7D14_07360): A/G-specific adenine glycosylase [K03575; EC 3.2.2.31]
F7D14_14610: uracil-DNA glycosylase [K03648; EC 3.2.2.27]
recJ (F7D14_16255): single-stranded-DNA-specific exonuclease RecJ [K07462; EC 3.1.-.-]
mutM (F7D14_03270): bifunctional DNA-formamidopyrimidine glycosylase/DNA-(apurinic or apyrimidinic site) lyase [K10563; EC 3.2.2.23, 4.2.99.18]
nth (F7D14_13050): endonuclease III [K10773; EC 3.2.2.-, 4.2.99.18]
F7D14_05800: UdgX family uracil-DNA binding protein [K21929; EC 3.2.2.27]
F7D14_06450: uracil-DNA glycosylase [K21929; EC 3.2.2.27]
